Lipoprotein biosynthesis (diacylglyceryl transfer) in Paracidovorax avenae ATCC 19860

Class: Protein modification. Proteins placed by automatic annotation (unreviewed entries).

Member: phosphatidylglycerol--prolipoprotein diacylglyceryl transferase (EC 2.5.1.145). Genes: lgt (Acav_1547, F0Q3U0)
  L-cysteinyl-[prolipoprotein] + a 1,2-diacyl-sn-glycero-3-phospho-(1'-sn-glycerol) = an S-1,2-diacyl-sn-glyceryl-L-cysteinyl-[prolipoprotein] + sn-glycerol 1-phosphate + H(+) [RHEA:56712]
